Organism: Heyndrickxia shackletonii. Proteins placed by automatic annotation (unreviewed entries).

Sub-pathway: IMP from hypoxanthine
Step 1 of 1: hypoxanthine phosphoribosyltransferase (EC 2.4.2.8). Genes: AN964_20685 (A0A0Q3WTA1)
  GMP + diphosphate = guanine + 5-phospho-alpha-D-ribose 1-diphosphate [RHEA:25424]
  IMP + diphosphate = hypoxanthine + 5-phospho-alpha-D-ribose 1-diphosphate [RHEA:17973]

Pathway: IMP biosynthesis via salvage pathway (purine metabolism) in Heyndrickxia shackletonii.
